Lipoprotein biosynthesis (N-acyl transfer) in Denitrovibrio acetiphilus DSM 12809

Class: Protein modification. Proteins placed by automatic annotation (unreviewed entries).

Member: apolipoprotein N-acyltransferase (EC 2.3.1.269). Genes: lnt (Dacet_2964, D4H710)
  N-terminal S-1,2-diacyl-sn-glyceryl-L-cysteinyl-[lipoprotein] + a glycerophospholipid = N-acyl-S-1,2-diacyl-sn-glyceryl-L-cysteinyl-[lipoprotein] + a 2-acyl-sn-glycero-3-phospholipid + H(+) [RHEA:48228]
